Organism: Planifilum fimeticola. Proteins placed by automatic annotation (unreviewed entries).

Sub-pathway: indole and pyruvate from L-tryptophan
Step 1 of 1: tryptophanase (EC 4.1.99.1). Genes: tnaA (CLV97_12319, A0A2T0LC49)
  L-tryptophan + H2O = indole + pyruvate + NH4(+) [RHEA:19553]

Pathway: L-tryptophan degradation via pyruvate pathway (amino-acid degradation) in Planifilum fimeticola.
